Glycine biosynthesis in Haematospirillum jordaniae

Class: Amino-acid biosynthesis. Proteins placed by automatic annotation (unreviewed entries).

Sub-pathway: glycine from L-serine
Step 1 of 1: glycine hydroxymethyltransferase (EC 2.1.2.1). Genes: glyA (AY555_08150, A0A143DEI2)
  (6R)-5,10-methylene-5,6,7,8-tetrahydrofolate + glycine + H2O = (6S)-5,6,7,8-tetrahydrofolate + L-serine [RHEA:15481]
